Organism: Niabella soli DSM 19437. Proteins placed by automatic annotation (unreviewed entries).

Sub-pathway: IMP from 5-formamido-1-(5-phospho-D-ribosyl)imidazole-4-carboxamide
Step 1 of 1: IMP cyclohydrolase (EC 3.5.4.10); phosphoribosylaminoimidazolecarboxamide formyltransferase (EC 2.1.2.3). Genes: purH (NIASO_13380, W0EYM9)
  IMP + H2O = 5-formamido-1-(5-phospho-D-ribosyl)imidazole-4-carboxamide [RHEA:18445]
  (6R)-10-formyltetrahydrofolate + 5-amino-1-(5-phospho-beta-D-ribosyl)imidazole-4-carboxamide = 5-formamido-1-(5-phospho-D-ribosyl)imidazole-4-carboxamide + (6S)-5,6,7,8-tetrahydrofolate [RHEA:22192]

Sub-pathway: N(1)-(5-phospho-D-ribosyl)glycinamide from 5-phospho-alpha-D-ribose 1-diphosphate
Step 2 of 2: phosphoribosylamine--glycine ligase (EC 6.3.4.13). Genes: purD (NIASO_13025, W0EYD6)
  5-phospho-beta-D-ribosylamine + glycine + ATP = N(1)-(5-phospho-beta-D-ribosyl)glycinamide + ADP + phosphate + H(+) [RHEA:17453]

Sub-pathway: N(2)-formyl-N(1)-(5-phospho-D-ribosyl)glycinamide from N(1)-(5-phospho-D-ribosyl)glycinamide (10-formyl THF route)
Step 1 of 1: phosphoribosylglycinamide formyltransferase 1 (EC 2.1.2.2). Genes: purN (NIASO_14330, W0EZ18)
  N(1)-(5-phospho-beta-D-ribosyl)glycinamide + (6R)-10-formyltetrahydrofolate = N(2)-formyl-N(1)-(5-phospho-beta-D-ribosyl)glycinamide + (6S)-5,6,7,8-tetrahydrofolate + H(+) [RHEA:15053]

Sub-pathway: 5-amino-1-(5-phospho-D-ribosyl)imidazole from N(2)-formyl-N(1)-(5-phospho-D-ribosyl)glycinamide
Step 1 of 2: phosphoribosylformylglycinamidine synthase (EC 6.3.5.3). Genes: purL (NIASO_00105, W0ET73), purS (NIASO_03100, W0EZ20)
  N(2)-formyl-N(1)-(5-phospho-beta-D-ribosyl)glycinamide + L-glutamine + ATP + H2O = 2-formamido-N(1)-(5-O-phospho-beta-D-ribosyl)acetamidine + L-glutamate + ADP + phosphate + H(+) [RHEA:17129]
Step 1 of 2: phosphoribosylformylglycinamidine synthase (EC 6.3.5.3); glutaminase (EC 3.5.1.2). Genes: purQ (NIASO_11345, W0EXV6)
  N(2)-formyl-N(1)-(5-phospho-beta-D-ribosyl)glycinamide + L-glutamine + ATP + H2O = 2-formamido-N(1)-(5-O-phospho-beta-D-ribosyl)acetamidine + L-glutamate + ADP + phosphate + H(+) [RHEA:17129]
  L-glutamine + H2O = L-glutamate + NH4(+) [RHEA:15889]
Step 2 of 2: phosphoribosylformylglycinamidine cyclo-ligase (EC 6.3.3.1). Genes: NIASO_04810 (W0F038)
  2-formamido-N(1)-(5-O-phospho-beta-D-ribosyl)acetamidine + ATP = 5-amino-1-(5-phospho-beta-D-ribosyl)imidazole + ADP + phosphate + H(+) [RHEA:23032]

Sub-pathway: 5-amino-1-(5-phospho-D-ribosyl)imidazole-4-carboxylate from 5-amino-1-(5-phospho-D-ribosyl)imidazole (N5-CAIR route)
Step 1 of 2: 5-(carboxyamino)imidazole ribonucleotide synthase (EC 6.3.4.18). Genes: purK (NIASO_00640, W0ETL4)
  5-amino-1-(5-phospho-beta-D-ribosyl)imidazole + hydrogencarbonate + ATP = 5-carboxyamino-1-(5-phospho-D-ribosyl)imidazole + ADP + phosphate + 2 H(+) [RHEA:19317]
Step 2 of 2: 5-(carboxyamino)imidazole ribonucleotide mutase (EC 5.4.99.18). Genes: purE (NIASO_01165, W0ETV7)
  5-carboxyamino-1-(5-phospho-D-ribosyl)imidazole + H(+) = 5-amino-1-(5-phospho-D-ribosyl)imidazole-4-carboxylate [RHEA:13193]

Sub-pathway: 5-amino-1-(5-phospho-D-ribosyl)imidazole-4-carboxamide from 5-amino-1-(5-phospho-D-ribosyl)imidazole-4-carboxylate
Step 1 of 2: phosphoribosylaminoimidazolesuccinocarboxamide synthase (EC 6.3.2.6). Genes: purC (NIASO_06815, W0F0T0)
  5-amino-1-(5-phospho-D-ribosyl)imidazole-4-carboxylate + L-aspartate + ATP = (2S)-2-[5-amino-1-(5-phospho-beta-D-ribosyl)imidazole-4-carboxamido]succinate + ADP + phosphate + 2 H(+) [RHEA:22628]
Step 2 of 2: adenylosuccinate lyase (EC 4.3.2.2). Genes: NIASO_05235 (W0EVE8)
  (2S)-2-[5-amino-1-(5-phospho-beta-D-ribosyl)imidazole-4-carboxamido]succinate = 5-amino-1-(5-phospho-beta-D-ribosyl)imidazole-4-carboxamide + fumarate [RHEA:23920]
  N(6)-(1,2-dicarboxyethyl)-AMP = fumarate + AMP [RHEA:16853]

Sub-pathway: formate from 10-formyl-5,6,7,8-tetrahydrofolate
Step 1 of 1: formyltetrahydrofolate deformylase (EC 3.5.1.10). Genes: purU (NIASO_01150, W0EYC1)
  (6R)-10-formyltetrahydrofolate + H2O = (6S)-5,6,7,8-tetrahydrofolate + formate + H(+) [RHEA:19833]

Pathway: IMP biosynthesis via de novo pathway (purine metabolism) in Niabella soli DSM 19437.
